Zosma7g01530 targets
Zostera marina, PlantRegMap

Method: promoter scan with the factor's binding motif, no further support

Genes with the motif in their promoter (485):
Zosma246g00320 Zosma290g00130 Zosma114g00510 Zosma39g00540 Zosma58g00920 Zosma7g01420 Zosma454g00040 Zosma165g00180 Zosma216g00120 Zosma267g00210 Zosma202g00450 Zosma137g00170 Zosma155g00370 Zosma172g00280 Zosma172g00320 Zosma12g00410 Zosma83g00370 Zosma228g00190 Zosma69g00330 Zosma79g00440 Zosma106g00480 Zosma148g00100 Zosma78g00570 Zosma103g00450 Zosma20g01010
Zosma6g01590 Zosma363g00030 Zosma524g00040 Zosma46g00020 Zosma57g00560 Zosma76g00680 Zosma31g01570 Zosma13g00590 Zosma49g01140 Zosma345g00050 Zosma75g00170 Zosma106g00540 Zosma135g00320 Zosma46g00450 Zosma617g00010 Zosma345g00120 Zosma18g00910 Zosma477g00010 Zosma24g00620 Zosma60g00440 Zosma106g00100 Zosma128g00130 Zosma162g00490 Zosma22g01500 Zosma65g00750
Zosma1285g00010 Zosma3266g00010 Zosma45g00510 Zosma21g01050 Zosma40g00240 Zosma72g00620 Zosma132g00180 Zosma143g00190 Zosma13g00170 Zosma70g00340 Zosma214g00200 Zosma70g00330 Zosma6g01820 Zosma2g01500 Zosma6g01470 Zosma208g00320 Zosma65g00370 Zosma20g00230 Zosma472g00030 Zosma52g00410 Zosma3g00330 Zosma53g00040 Zosma32g00190 Zosma91g00460 Zosma95g00280
Zosma111g00430 Zosma462g00030 Zosma24g01570 Zosma397g00100 Zosma70g00350 Zosma132g00260 Zosma150g00110 Zosma119g00180 Zosma86g00270 Zosma54g00680 Zosma96g00170 Zosma237g00130 Zosma208g00090 Zosma104g00120 Zosma175g00030 Zosma20g00800 Zosma134g00190 Zosma39g00110 Zosma64g00570 Zosma41g01110 Zosma76g01000 Zosma158g00290 Zosma106g00610 Zosma224g00150 Zosma2g03690
Zosma160g00290 Zosma59g00070 Zosma113g00510 Zosma25g01360 Zosma144g00030 Zosma8g00420 Zosma17g00400 Zosma418g00160 Zosma2g03180 Zosma6g00770 Zosma37g00140 Zosma27g00900 Zosma1g01620 Zosma175g00230 Zosma43g00880 Zosma62g00330 Zosma27g00460 Zosma181g00390 Zosma44g00960 Zosma264g00290 Zosma108g00280 Zosma418g00070 Zosma23g01410 Zosma57g00130 Zosma193g00230
Zosma93g00870 Zosma181g00330 Zosma172g00450 Zosma57g00660 Zosma8g01270 Zosma178g00170 Zosma125g00600 Zosma6g00630 Zosma495g00040 Zosma121g00020 Zosma50g00610 Zosma23g00560 Zosma20g00430 Zosma64g00870 Zosma22g00780 Zosma41g01260 Zosma9971g00010 Zosma114g01030 Zosma217g00090 Zosma165g00280 Zosma166g00150 Zosma16g00070 Zosma169g00310 Zosma84g00350 Zosma135g00030
Zosma108g00030 Zosma75g00670 Zosma488g00010 Zosma300g00020 Zosma2g00490 Zosma12g00360 Zosma145g00050 Zosma122g00480 Zosma8g00570 Zosma87g00590 Zosma333g00030 Zosma68g00050 Zosma94g00510 Zosma49g00310 Zosma24g00120 Zosma389g00130 Zosma117g00720 Zosma264g00280 Zosma49g00520 Zosma5g03030 Zosma61g00140 Zosma40g00180 Zosma10g00910 Zosma4g01600 Zosma87g00340
Zosma79g00380 Zosma30g00050 Zosma235g00060 Zosma71g00200 Zosma41g00170 Zosma30g01250 Zosma13g01090 Zosma62g00140 Zosma47g00200 Zosma57g00580 Zosma41g00390 Zosma249g00170 Zosma9g00320 Zosma30g01050 Zosma446g00050 Zosma108g00050 Zosma107g00350 Zosma2g03530 Zosma111g00190 Zosma76g01130 Zosma29g00590 Zosma3g00660 Zosma133g00740 Zosma153g00290 Zosma34g00020
Zosma80g00360 Zosma37g00350 Zosma58g00810 Zosma42g01280 Zosma62g00100 Zosma99g00880 Zosma211g00100 Zosma162g00160 Zosma462g00050 Zosma401g00080 Zosma82g00150 Zosma160g00150 Zosma110g00300 Zosma72g00450 Zosma140g00260 Zosma244g00120 Zosma344g00120 Zosma124g00310 Zosma117g00180 Zosma27g00690 Zosma6g01320 Zosma138g00090 Zosma258g00120 Zosma272g00030 Zosma1g01640
Zosma1g01910 Zosma623g00010 Zosma56g01150 Zosma163g00220 Zosma298g00060 Zosma94g00530 Zosma189g00110 Zosma14g01130 Zosma76g01030 Zosma52g01040 Zosma265g00270 Zosma338g00050 Zosma94g00440 Zosma40g00020 Zosma5g02180 Zosma4g01990 Zosma100g00110 Zosma65g00190 Zosma27g01400 Zosma38g01020 Zosma52g01190 Zosma350g00020 Zosma44g00790 Zosma288g00080 Zosma313g00060
Zosma33g00560 Zosma278g00190 Zosma23g01390 Zosma121g00010 Zosma57g00670 Zosma228g00080 Zosma52g00660 Zosma273g00060 Zosma102g00150 Zosma37g00920 Zosma69g00660 Zosma17g00510 Zosma60g00350 Zosma237g00240 Zosma39g00490 Zosma149g00110 Zosma60g00560 Zosma158g00120 Zosma418g00060 Zosma57g00630 Zosma59g00530 Zosma157g00100 Zosma6g01040 Zosma58g00460 Zosma345g00240
Zosma205g00290 Zosma5g02140 Zosma167g00100 Zosma74g00070 Zosma74g00270 Zosma96g00180 Zosma85g00700 Zosma418g00170 Zosma125g00560 Zosma289g00430 Zosma554g00010 Zosma22g00110 Zosma149g00140 Zosma35g00270 Zosma446g00140 Zosma784g00010 Zosma162g00480 Zosma102g00140 Zosma55g00470 Zosma169g00030 Zosma99g00190 Zosma168g00160 Zosma4g00400 Zosma32g00870 Zosma44g00920
Zosma104g00050 Zosma76g00090 Zosma257g00020 Zosma222g00150 Zosma1g01250 Zosma189g00540 Zosma40g00420 Zosma37g00170 Zosma95g00020 Zosma65g00580 Zosma920g00010 Zosma68g00040 Zosma123g00690 Zosma42g01360 Zosma24g00510 Zosma152g00100 Zosma103g00720 Zosma41g00380 Zosma128g00010 Zosma18g01140 Zosma58g00450 Zosma6g00960 Zosma165g00270 Zosma5g02200 Zosma155g00170
Zosma22g00400 Zosma112g00290 Zosma427g00100 Zosma201g00160 Zosma495g00100 Zosma161g00820 Zosma150g00140 Zosma374g00130 Zosma294g00210 Zosma6g00610 Zosma67g00210 Zosma38g00940 Zosma155g00120 Zosma7g01040 Zosma146g00230 Zosma162g00050 Zosma3g01820 Zosma193g00080 Zosma264g00210 Zosma271g00010 Zosma114g00150 Zosma761g00010 Zosma82g00720 Zosma1g01500 Zosma181g00370
Zosma46g00430 Zosma89g00600 Zosma54g00040 Zosma1g01630 Zosma85g00100 Zosma155g00290 Zosma5g01120 Zosma182g00290 Zosma16g01800 Zosma148g00020 Zosma54g00070 Zosma397g00010 Zosma85g00110 Zosma2g00610 Zosma67g00380 Zosma41g00590 Zosma50g00250 Zosma78g00770 Zosma173g00130 Zosma190g00060 Zosma39g00510 Zosma19g01200 Zosma85g00400 Zosma355g00010 Zosma66g00400
Zosma120g00110 Zosma113g00350 Zosma124g00330 Zosma114g01080 Zosma181g00360 Zosma2g01790 Zosma86g00180 Zosma135g00140 Zosma506g00020 Zosma450g00090 Zosma354g00040 Zosma27g00790 Zosma67g00470 Zosma34g01150 Zosma179g00240 Zosma1g03270 Zosma339g00060 Zosma29g00750 Zosma10g01750 Zosma6g00890 Zosma117g00150 Zosma14g01570 Zosma94g00300 Zosma83g00610 Zosma446g00130
Zosma38g01010 Zosma248g00090 Zosma205g00390 Zosma4g00550 Zosma14g01580 Zosma389g00080 Zosma27g00610 Zosma31g00850 Zosma54g00210 Zosma1g01610 Zosma115g00200 Zosma133g00500 Zosma2g02940 Zosma203g00090 Zosma5g02890 Zosma150g00390 Zosma181g00340 Zosma289g00020 Zosma200g00100 Zosma93g00880 Zosma22g00880 Zosma5153g00020 Zosma4g00070 Zosma15g00840 Zosma563g00060
Zosma23g00530 Zosma80g00090 Zosma12g00920 Zosma65g00690 Zosma39g00500 Zosma68g00680 Zosma248g00250 Zosma135g00490 Zosma42g01040 Zosma26g00570 Zosma168g00090 Zosma180g00250 Zosma25g00870 Zosma91g00640 Zosma345g00070 Zosma89g00050 Zosma139g00360 Zosma49g00230 Zosma1g00360 Zosma7g00360 Zosma3g01720 Zosma7g01900 Zosma201g00210 Zosma37g01020 Zosma267g00040
Zosma47g00430 Zosma970g00020 Zosma2g03310 Zosma125g00230 Zosma163g00020 Zosma19g00260 Zosma57g00540 Zosma125g00570 Zosma13g01010 Zosma26g00640 Zosma100g00300 Zosma79g00430 Zosma8g00590 Zosma76g01040 Zosma85g01300 Zosma11g01190 Zosma83g00120 Zosma316g00010 Zosma166g00230 Zosma5g02190 Zosma128g00030 Zosma225g00230 Zosma2264g00010 Zosma55g00180 Zosma2g02580
Zosma567g00030 Zosma234g00010 Zosma64g00220 Zosma44g00640 Zosma14g01470 Zosma2g00710 Zosma66g00220 Zosma56g00120 Zosma426g00010 Zosma207g00020
